Heme O biosynthesis in Pseudomonas orientalis

Class: Porphyrin-containing compound metabolism. Proteins placed by automatic annotation (unreviewed entries).

Sub-pathway: heme O from protoheme
Step 1 of 1: heme o synthase (EC 2.5.1.141). Genes: cyoE (SAMN04490197_2649, A0A0R2ZWV4), cyoE (SAMN04490197_3825, A0A1H2GML1), cyoE (SAMN04490197_0240, A0A8B3XTU9)
  heme b + (2E,6E)-farnesyl diphosphate + H2O = Fe(II)-heme o + diphosphate [RHEA:28070]
